Organism: Amycolatopsis lurida NRRL 2430. Proteins placed by automatic annotation (unreviewed entries).

Member: glutathione gamma-glutamate hydrolase (EC 3.4.19.13); gamma-glutamyltransferase (EC 2.3.2.2). Genes: BB31_16465 (A0A2P2FTQ9)
  an S-substituted glutathione + H2O = an S-substituted L-cysteinylglycine + L-glutamate [RHEA:59468]
  an N-terminal (5-L-glutamyl)-[peptide] + an alpha-amino acid = 5-L-glutamyl amino acid + an N-terminal L-alpha-aminoacyl-[peptide] [RHEA:23904]
  glutathione + H2O = L-cysteinylglycine + L-glutamate [RHEA:28807]

Pathway: glutathione metabolism (sulfur metabolism) in Amycolatopsis lurida NRRL 2430.
